Organism: Eucalyptus grandis
Source: MapMan bin assignment (PLAZA 5.0)

Genes assigned to this bin (3):
- LOC104418938 (synaptotagmin-1)
- LOC104454223 (synaptotagmin-3)
- LOC104456652 (synaptotagmin-2)

MapMan bin: Lipid metabolism > lipid trafficking > endoplasmic reticulum-plasma membrane lipid transfer > endoplasmic reticulum-plasma membrane tethering protein (SYTa/b/c)
Identifier: 5.8.1.2
Parent bin: Lipid metabolism > lipid trafficking > endoplasmic reticulum-plasma membrane lipid transfer
